EMBL GEMs Bordetella bronchiseptica 253: Transport, Outer Membrane
Organism: Bordetella bronchiseptica 253
26 reactions and 8 genes.
The model file names no subsystems; reactions are grouped by the subsystem or pathway that their identifiers have in BiGG, VMH, KEGG or MetaCyc, so a group may be only a fragment of its pathway.

- 3-Oxoadipate [extracellular space] <-> 3-Oxoadipate [periplasm]. 3OXOADPt LPAREN ex RPAREN, no gene assigned.
- 4-Hydroxybenzaldehyde [extracellular space] <-> 4-Hydroxybenzaldehyde [periplasm]. 4-hydroxybenzaldehyde transport via diffusion (extracellular to periplasm), encoded by YP_006967734.1 or YP_006970330.1.
- Arsenate [extracellular space] <-> Arsenate [periplasm]. Arsenate transporter (extracellular to periplasm), encoded by YP_006967734.1 or YP_006970330.1.
- Benzaldehyde [periplasm] <-> Benzaldehyde [extracellular space]. Benzaldehyde transport via diffusion (Extra-organism to periplasm), encoded by YP_006967734.1 or YP_006970330.1.
- Choline sulfate [extracellular space] <-> Choline sulfate [periplasm]. CHOLS LPAREN ex RPAREN, encoded by YP_006967340.1.
- Chromate [extracellular space] <-> Chromate [periplasm]. Cromate transport via diffusion (extracellular to periplasm), encoded by YP_006967734.1 or YP_006970330.1.
- Dodecanoate (n-C12:0) [extracellular space] -> Dodecanoate (n-C12:0) [periplasm]. Fatty acid (dodecanoate) transport via facilitated irreversible diffusion (extracellular to periplasm), encoded by YP_006967788.1.
- Fe-enterobactin [extracellular space] + H+ [periplasm] -> H+ [cytosol] + Fe-enterobactin [periplasm]. Fe-enterobactin transport via ton system (extracellular), no gene assigned.
- Guanine [extracellular space] <-> Guanine [periplasm]. Guanine transport via diffusion (extracellular to periplasm), encoded by YP_006967734.1 or YP_006970330.1.
- Hexadecanoate (n-C16:0) [extracellular space] -> Hexadecanoate (n-C16:0) [periplasm]. Hexadecanoate transport via facilitated irreversible diffusion (extracellular to periplasm), encoded by YP_006967788.1.
- Hexadecenoate (n-C16:1) [extracellular space] -> Hexadecenoate (n-C16:1) [periplasm]. Hexadecenoate transport via facilitated irreversible diffusion (extracellular to periplasm), encoded by YP_006967788.1.
- 4-Hydroxyphenylacetate [extracellular space] <-> 4-Hydroxyphenylacetate [periplasm]. 4-hydroxyphenylacetate transport via diffusion (extracellular to periplasm), no gene assigned.
- Isobutyrate [extracellular space] <-> Isobutyrate [periplasm]. Isobutyrate transport via diffusion (extracellular to periplasm), encoded by YP_006967734.1 or YP_006970330.1.
- KDO(2)-lipid IV(A) [periplasm] -> KDO(2)-lipid IV(A) [extracellular space]. KDO(2)-lipid IV A transport via vector (periplasm to extracellular), no gene assigned.
- Octadecanoate (n-C18:0) [extracellular space] -> Octadecanoate (n-C18:0) [periplasm]. Octadecanoate transport via facilitated irreversible diffusion (extracellular to periplasm), encoded by YP_006967788.1.
- Octadecenoate (n-C18:1) [extracellular space] -> Octadecenoate (n-C18:1) [periplasm]. Octadecenoate (n-C18:1) transport via facilitated irreversible diffusion (extracellular to periplasm), encoded by YP_006967788.1.
- Oxalate [extracellular space] <-> Oxalate [periplasm]. Oxalate:Formate antiporter (extracellular to periplasm), encoded by YP_006967734.1 or YP_006970330.1.
- H+ [periplasm] + Salmochelin-S4-Fe-III [extracellular space] -> H+ [cytosol] + Salmochelin-S4-Fe-III [periplasm]. Salmochelin S4 Fe III transport via ton system extracellular, no gene assigned.
- Toluene [extracellular space] <-> Toluene [periplasm]. Toluene  outer membrane porin transport, encoded by YP_006967734.1 or YP_006970330.1.
- Tetradecanoate (n-C14:0) [extracellular space] -> Tetradecanoate (n-C14:0) [periplasm]. Tetradecanoate transport via facilitated irreversible diffusion (extracellular to periplasm), encoded by YP_006967788.1.
- Tetradecenoate (n-C14:1) [extracellular space] -> Tetradecenoate (n-C14:1) [periplasm]. Tetradecenoate transport via facilitated irreversible diffusion (extracellular to periplasm), encoded by YP_006967788.1.
- Vanillate [extracellular space] <-> Vanillate [periplasm]. Vanillate transport via diffusion  extracellular to periplasm, no gene assigned.
- Novobiocin [extracellular space] <-> Novobiocin [periplasm]. Novobiocin transport via diffusion (extracellular to periplasm), spontaneous (no gene).
- H+ [periplasm] + Novobiocin [periplasm] -> H+ [cytosol] + Novobiocin [extracellular space]. Novobiocin transport via TolC system, encoded by (YP_006966430.1 and YP_006966431.1 and YP_006969996.1) or (YP_006966430.1 and YP_006967229.1 and YP_006969996.1).
- Rifampin [extracellular space] <-> Rifampin [periplasm]. Rifampin transport via diffusion (extracellular to periplasm), spontaneous (no gene).
- H+ [periplasm] + Rifampin [periplasm] -> H+ [cytosol] + Rifampin [extracellular space]. Rifampin transport via TolC system, encoded by (YP_006966430.1 and YP_006966431.1 and YP_006969996.1) or (YP_006966430.1 and YP_006967229.1 and YP_006969996.1).